Lycopene biosynthesis in Physcomitrium patens

Class: Carotenoid biosynthesis. Proteins placed by automatic annotation (unreviewed entries).

Member: 15-cis-phytoene desaturase (EC 1.3.5.5). Genes: LOC112274368 (A0A2K1IRR3)
  2 a plastoquinone + 15-cis-phytoene = 9,9',15-tri-cis-zeta-carotene + 2 a plastoquinol [RHEA:30287]
Member: 9,9'-di-cis-zeta-carotene desaturase (EC 1.3.5.6). Genes: LOC112277797 (A9T189), LOC112292818 (A9TE14), LOC112294714 (A0A2K1J337)
  9,9'-di-cis-zeta-carotene + 2 a quinone = 7,7',9,9'-tetra-cis-lycopene + 2 a quinol [RHEA:30955]
Member: prolycopene isomerase (EC 5.2.1.13). Genes: LOC112275986 (A9TDT7), Pp3c20_12140 (A0A2K1IUZ5)
  7,7',9,9'-tetra-cis-lycopene = all-trans-lycopene [RHEA:30971]
